Complement and coagulation cascades - Camelus bactrianus (Bactrian camel)
KEGG pathway cbai04610
Organism: Camelus bactrianus (Bactrian camel) (Eukaryotes > Animals > Mammals > Artiodactyla)
Derived from the reference map by orthology, which does not show that the pathway is active here.
Class: Organismal Systems > Immune system

## Interactions and regulation (reference wiring, genes placed by orthology)
- Key: -> activation, -| inhibition, => induced expression, =| repressed expression, --- binding, -+- dissociation, ..> indirect effect, -/- lost interaction, ... state change.
- F7 -> Coagulation factor VIIa
- C3 -> Complement C3(H2O)
- the complex of Complement C3(H2O) + CFD -> Complement C3(H2O)/Complement factor Bb
- Complement C3(H2O)/Complement factor Bb -> C3
- C3 -> Complement component 3b
- SERPINC1/SERPINA5 -| Coagulation factor IXa
- the complex of Coagulation factor IXa + Coagulation factor VIIIa -> F10
- F10 -> Coagulation factor Xa
- the complex of VWF + F8 -> Coagulation factor VIIIa
- SERPINC1/SERPING1 -| Coagulation factor XIa; Coagulation factor XIIa; Plasma kallikrein
- Coagulation factor XIIa -> F11; KLKB1
- F11 -> Coagulation factor XIa
- Coagulation factor XIa -> F9
- F9 -> Coagulation factor IXa
- KLKB1 -> Plasma kallikrein
- Plasma kallikrein -> F12; KNG1; PLG
- F12 -> Coagulation factor XIIa
- KNG1 -> Bradykinin
- Bradykinin -> BDKRB1/BDKRB2
- PLG -> Plasmin
- Plasmin -> C3
- C3 -> C3a anaphylatoxin
- C3a anaphylatoxin -> C3AR1
- SERPING1 -| C1QA group (C1QA, C1QB, C1QC, C1R, C1S); the complex of MBL2/105075332 [MBL] + MASP1/MASP2
- C1QA group -> C4A
- C4A -> Complement component 4b/Complement component 2a
- Complement component 4b/Complement component 2a -> C3
- the complex of MBL2/105075332 [MBL] + MASP1/MASP2 -> C4A
- CFD -> the complex of Complement C3(H2O) + CFB
- TFPI -| Coagulation factor VIIa; Coagulation factor Xa
- the complex of F3 + Coagulation factor VIIa -> F10
- the complex of Coagulation factor Xa + Coagulation factor Va -> F2
- F2 -> Thrombin
- Thrombin -> FGA/FGB/FGG; F13A1/F13B; F2R; F2RL2/F2RL3; CPB2; C3
- F13A1/F13B -> Coagulation factor XIIIa
- CPB2 -| Plasmin
- FGA/FGB/FGG -> Fibrin
- F5 -> Coagulation factor Va
- SERPINA5 -| APC
- APC -| SERPINE1/SERPINA5/SERPINE2
- APC -> F2R
- SERPINE1/SERPINA5/SERPINE2 -| PLAT; PLAU
- PLAU -> PLG; PLAUR
- PLAT -> PLG
- the complex of Complement component 3b + CFD -> Complement component 3b/Complement factor Bb
- Complement component 3b/Complement factor Bb -> C3
- CFD -> the complex of Complement component 3b + CFB
- 105067240 [CFHR1_2_3] -| CFH
- SERPINC1/SERPINA5 -| Coagulation factor Xa
- the complex of Thrombin + THBD + PROCR -> PROC
- PROC -> APC
- the complex of APC + PROS1 -| Coagulation factor Va; Coagulation factor VIIIa
- A2M -| PLAU
- SERPINA1/SERPING1 -| PLAU
- the complex of C4BPA group (C4BPA, C4BPB, CD46, 105078621 [CD46], 105078622 [CD46]) + CFI -> Complement component 4b
- the complex of CFI + CFH group (CFH, CR1, CD46, 105078621 [CD46], 105078622 [CD46]) -> Complement component 3b
- Complement component 3b -> VSIG4; CR1
- SERPINC1 group (SERPINC1, SERPINA5, SERPIND1, SERPINE2) -| Thrombin
- A2M -| Thrombin
- A2M -| Plasmin
- SERPINF2 group (SERPINF2, SERPINA1, SERPINE2, SERPING1) -| Plasmin
- CD59 -| Complement component 5b
- C5a anaphylatoxin -> C5AR1
- the complex of CFI + CR1 -> Complement iC3b
- Complement iC3b -> VSIG4; CR1; CR2; ITGAM/ITGB2; ITGAX/ITGB2
- Complement component 3d -> CR2
- CLU -| Complement component 5b
- VTN -| the complex of C6 group (C6, C7, C8A, C8B, C9, 105068596 [C8G]) + Complement component 5b

## Genes
- CPB2 (105066131): carboxypeptidase B2 isoform X1 [K01300; EC 3.4.17.20]
- F2 (105076458): LOW QUALITY PROTEIN: prothrombin [K01313; EC 3.4.21.5]
- F10 (105066914): coagulation factor X [K01314; EC 3.4.21.6]
- PLG (105077372): plasminogen [K01315; EC 3.4.21.7]
- F7 (105066886): coagulation factor VII [K01320; EC 3.4.21.21]
- F9 (105067060): coagulation factor IX [K01321; EC 3.4.21.22]
- F11 (105067665): coagulation factor XI [K01323; EC 3.4.21.27]
- KLKB1 (105067666): plasma kallikrein [K01324; EC 3.4.21.34]
- F12 (105062036): coagulation factor XII [K01328; EC 3.4.21.38]
- C1R (105075582): complement C1r subcomponent [K01330; EC 3.4.21.41]
- C1S (105075508): complement C1s subcomponent [K01331; EC 3.4.21.42]
- CFI (105067955): complement factor I isoform X1 [K01333; EC 3.4.21.45]
- CFD (105078119): complement factor D [K01334; EC 3.4.21.46]
- CFB (105074040): complement factor B isoform X1 [K01335; EC 3.4.21.47]
- PLAT (105071263): tissue-type plasminogen activator [K01343; EC 3.4.21.68]
- PROC (105068821): vitamin K-dependent protein C [K01344; EC 3.4.21.69]
- PLAU (105075359): urokinase-type plasminogen activator [K01348; EC 3.4.21.73]
- KNG1 (105072331): kininogen-1 [K03898]
- F8 (105078526): coagulation factor VIII [K03899]
- VWF (105071114): LOW QUALITY PROTEIN: von Willebrand factor [K03900]
- F3 (105065331): tissue factor [K03901]
- F5 (105068076): coagulation factor V (labile factor) [K03902]
- FGA (105079732): fibrinogen alpha chain [K03903]
- FGB (105079731): fibrinogen beta chain [K03904]
- FGG (105079733): fibrinogen gamma chain isoform X1 [K03905]
- F13B (105070023): coagulation factor XIII B polypeptide [K03906]
- THBD (105083203): thrombomodulin [K03907]
- PROS1 (105077943): protein S [K03908]
- TFPI (105072913): tissue factor pathway inhibitor isoform X1 [K03909]
- A2M (105062185): alpha-2-macroglobulin-like [K03910]
- SERPINC1 (105068898): antithrombin-III [K03911]
- SERPIND1 (105070568): heparin cofactor 2 [K03912]
- SERPINA5 (105079901): plasma serine protease inhibitor [K03913]
- F2R (105064448): proteinase-activated receptor 1 [K03914]
- BDKRB1 (105079910): LOW QUALITY PROTEIN: B1 bradykinin receptor [K03915]
- BDKRB2 (105079911): B2 bradykinin receptor [K03916]
- F13A1 (105079788): coagulation factor XIII A chain [K03917; EC 2.3.2.13]
- SERPINE1 (105067242): plasminogen activator inhibitor 1 [K03982]
- SERPINF2 (105071509): alpha-2-antiplasmin [K03983]
- SERPINA1 (105079895): alpha-1-antitrypsin [K03984]
- PLAUR (105062703): urokinase plasminogen activator surface receptor [K03985]
- C1QA (105070871): complement C1q subcomponent subunit A [K03986]
- C1QB (105070868): complement C1q subcomponent subunit B [K03987]
- C1QC (105070870): complement C1q subcomponent subunit C [K03988]
- C4A (105074038): complement component 4 [K03989]
- C3 (105078264): complement C3 [K03990]
- 105075332: mannose-binding protein A-like [K03991]
- MBL2 (105081910): mannose-binding protein C [K03991]
- MASP1 (105072340): mannan-binding lectin serine protease 1 [K03992; EC 3.4.21.-]
- MASP2 (105070978): mannan-binding lectin serine protease 2 isoform X1 [K03993; EC 3.4.21.104]
- C6 (105070840): complement component 6 [K03995]
- C7 (105070819): complement component 7 [K03996]
- C8A (105071668): complement component 8 subunit alpha [K03997]
- C8B (105071669): complement component 8 subunit beta [K03998]
- 105068596: complement component 8 subunit gamma [K03999]
- C9 (105070724): complement component 9 [K04000]
- SERPING1 (105066936): C1 inhibitor [K04001]
- C4BPA (105075418): complement component 4 binding protein alpha [K04002]
- C4BPB (105075417): complement component 4 binding protein beta [K04003]
- CFH (105067238): complement factor H [K04004]
- CD55 (105075452): complement decay-accelerating factor [K04006]
- CD46 (105075450): membrane cofactor protein [K04007]
- 105078621: membrane cofactor protein-like [K04007]
- 105078622: membrane cofactor protein-like [K04007]
- CD59 (105076523): CD59 glycoprotein [K04008]
- C3AR1 (105062169): C3a anaphylatoxin chemotactic receptor [K04009]
- C5AR1 (105062561): C5a anaphylatoxin chemotactic receptor 1 [K04010]
- CR1 (105075451): complement receptor type 1 [K04011]
- CR2 (105075416): complement receptor type 2 isoform X1 [K04012]
- F2RL2 (105064364): coagulation factor II (thrombin) receptor-like 2 [K04235]
- F2RL3 (105082669): proteinase-activated receptor 4 [K04236]
- VTN (105071575): LOW QUALITY PROTEIN: vitronectin [K06251]
- ITGAM (105082773): integrin alpha-M [K06461]
- ITGAX (105082772): LOW QUALITY PROTEIN: integrin alpha-X [K06462]
- ITGB2 (105078000): integrin beta-2 [K06464]
- PROCR (105073529): endothelial protein C receptor [K06557]
- SERPINE2 (105064067): glia-derived nexin [K16643]
- CLU (105063875): clusterin [K17252]
- VSIG4 (105083718): V-set and immunoglobulin domain-containing protein 4 [K19822]
- 105067240: complement factor H-related protein 1/2/3 [K23815]
- ADTRP (105061689): androgen-dependent TFPI-regulating protein [K29010]
